MapMan bin: RNA processing > pre-mRNA splicing > U12-type-intron-specific minor spliceosome > splicing factor (RGH3)
Species: Setaria italica
Database: MapMan bin assignment (PLAZA 5.0)
Identifier: 16.2.4.3
Parent bin: RNA processing > pre-mRNA splicing > U12-type-intron-specific minor spliceosome

Genes assigned to this bin (1):
- Seita.1G195300
